LPS lipid A biosynthesis in Aggregatimonas sangjinii

Class: Bacterial outer membrane biogenesis. Proteins placed by automatic annotation (unreviewed entries).

Member: UDP-3-O-(3-hydroxymyristoyl)glucosamine N-acyltransferase (EC 2.3.1.191). Genes: lpxD (FGM00_06715, A0A5B7SMG7), lpxD (FGM00_07975, A0A5B7SST6)
  a UDP-3-O-[(3R)-3-hydroxyacyl]-alpha-D-glucosamine + a (3R)-hydroxyacyl-[ACP] = a UDP-2-N,3-O-bis[(3R)-3-hydroxyacyl]-alpha-D-glucosamine + holo-[ACP] + H(+) [RHEA:53836]
